Organism: Lotus japonicus
Source: MapMan bin assignment (PLAZA 5.0)

Genes assigned to this bin (1):
- LjContig00315g0003687

MapMan bin: Cellular respiration > oxidative phosphorylation > cytochrome c oxidase complex > core components > component COX1
Identifier: 2.4.5.1.1
Parent bin: Cellular respiration > oxidative phosphorylation > cytochrome c oxidase complex > core components
